CRISPR-Cas system in Parasaccharibacter apium G7 7 3c

Genome GCF_002079945.1 (Alphaproteobacteria); 6 of 46 orthologous groups present.

- Cas3, CRISPR-Cas type I system-associated endonuclease/helicase Cas3 (COG1203): B6V90_RS01750 (WP_198027209.1, 841 aa)
- Cas1, CRISPR-Cas system-associated integrase Cas1 (COG1518): B6V90_RS01720 (WP_043561865.1, 316 aa)
- Cas5, CRISPR/Cas system-associated protein Cas5, RAMP superfamily (COG1688): B6V90_RS01730 (WP_081562542.1, 230 aa)
- Cas6e, CRISPR-Cas system endoribonuclease Cas6e, RAMP superfamily (COG5934): B6V90_RS01735 (WP_081562543.1, 354 aa)
- Cas8e, CRISPR-Cas system type I-E effector complex large subunit Cas8e (COG5942): B6V90_RS01745 (WP_198027200.1, 495 aa)
- Cse2gr11, CRISPR-Cas system type I-E effector complex small subunit Cse2 (COG5949): B6V90_RS01740 (WP_081562544.1, 182 aa)
Not found in this genome: Csm5 (COG1332), Cmr4 (COG1336), Csm3 (COG1337), Cas2 (COG1343), Cas10 (COG1353), Cmr1 (COG1367), Csm2 (COG1421), Cas4 (COG1468), Csx1 (COG1517), Csm4 (COG1567), Cas6 (COG1583), Cmr6 (COG1604), Cmr3 (COG1769), Cas7 (COG1857), Cas3 (COG2254), Cmr5 (COG3337), Csa3 (COG3415), Cas9 (COG3513), Cas7 (COG3649), Csm6 (COG4006), Cas4 (COG4343), Cas6a (COG5551), Cas10d (COG5930), Cas12a (COG5931), Cas3f (COG5932), Cas5f (COG5933), Cas6f (COG5935), Cas7f (COG5936), Cas8a4 (COG5937), Cas8b1 (COG5938), Cas8b2 (COG5939), Cas8b3 (COG5940), Cas8c (COG5941), Cas8f (COG5943), Cas8g1 (COG5944), Csb1gr7 (COG5945), Csb5gr5 (COG5946), Csc1gr5 (COG5947), Csc2gr7 (COG5948), Csx10gr5 (COG5950)
